Organism: Trifolium pratense
Source: MapMan bin assignment (PLAZA 5.0)

Genes assigned to this bin (1):
- TPR.G6326

MapMan bin: Carbohydrate metabolism > nucleotide sugar biosynthesis > UDP-D-glucuronic acid biosynthesis > myo-inositol oxidation pathway (MIOP) > multifunctional UDP-monosaccharide pyrophosphorylase
Identifier: 3.13.3.2.3
Parent bin: Carbohydrate metabolism > nucleotide sugar biosynthesis > UDP-D-glucuronic acid biosynthesis > myo-inositol oxidation pathway (MIOP)
